One subsystem of Gut microbiome atlas model msp_0302, a genome-scale metabolic model of unclassified Clostridiales 2 (metagenomic species pangenome msp_0302): 155 reactions.
The model file names no subsystems; reactions are grouped by the subsystem or pathway that their identifiers have in BiGG, VMH, KEGG or MetaCyc, so a group may be only a fragment of its pathway.

reaction | equation | compartment | EC | gene rule | PMID
t_Cl | Cl- [boundary] ⇌ Cl- [cytosol] | several | - | - | -
t_Sulfate | Sulfate [boundary] ⇌ Sulfate [cytosol] | several | - | - | -
t_Cu2+ | Cu2+ [boundary] ⇌ Cu2+ [cytosol] | several | - | - | -
t_Mg | Mg [boundary] ⇌ Mg [cytosol] | several | - | - | -
t_Ca2+ | Ca2+ [boundary] ⇌ Ca2+ [cytosol] | several | - | - | -
t_NH3 | NH3 [boundary] ⇌ NH3 [cytosol] | several | - | - | -
t_H2O | H2O [boundary] ⇌ H2O [cytosol] | several | - | - | -
t_Biomass | Biomass [boundary] ⇌ Biomass [cytosol] | several | - | - | -
t_D-Lactate | D-Lactate [boundary] ⇌ D-Lactate [cytosol] | several | - | - | -
t_Ethanol | Ethanol [boundary] ⇌ Ethanol [cytosol] | several | - | - | -
t_Formate | Formate [boundary] ⇌ Formate [cytosol] | several | - | - | -
t_H2 | H2 [boundary] ⇌ H2 [cytosol] | several | - | - | -
t_L-Lactate | L-Lactate [boundary] ⇌ L-Lactate [cytosol] | several | - | - | -
t_Nitrite | Nitrite [boundary] ⇌ Nitrite [cytosol] | several | - | - | -
t_Phosphate | Phosphate [boundary] ⇌ Phosphate [cytosol] | several | - | - | -
t_Propionate | Propionate [boundary] ⇌ Propionate [cytosol] | several | - | - | -
t_O2 | O2 [boundary] ⇌ O2 [cytosol] | several | - | - | -
t_D-Glucose | D-Glucose [boundary] ⇌ D-Glucose [cytosol] | several | - | - | -
t_CO2 | CO2 [boundary] ⇌ CO2 [cytosol] | several | - | - | -
t_Acetate | Acetate [boundary] ⇌ Acetate [cytosol] | several | - | - | -
t_Succinate | Succinate [boundary] ⇌ Succinate [cytosol] | several | - | - | -
t_H2S | H2S [boundary] ⇌ H2S [cytosol] | several | - | - | -
t_Fe2 | Fe2+ [boundary] ⇌ Fe2+ [cytosol] | several | - | - | -
t_fe3 | fe3 [boundary] ⇌ fe3 [cytosol] | several | - | - | -
t_Acetaldehyde | Acetaldehyde [boundary] ⇌ Acetaldehyde [cytosol] | several | - | - | -
t_Adenosine | Adenosine [boundary] ⇌ Adenosine [cytosol] | several | - | - | -
t_AMP | AMP [boundary] ⇌ AMP [cytosol] | several | - | - | -
t_Amylotriose | Amylotriose [boundary] ⇌ Amylotriose [cytosol] | several | - | - | -
t_BIOT | BIOT [boundary] ⇌ BIOT [cytosol] | several | - | - | -
t_Choline | Choline [boundary] ⇌ Choline [cytosol] | several | - | - | -
t_Cytidine | Cytidine [boundary] ⇌ Cytidine [cytosol] | several | - | - | -
t_Cytosine | Cytosine [boundary] ⇌ Cytosine [cytosol] | several | - | - | -
t_DAlanine | D-Alanine [boundary] ⇌ D-Alanine [cytosol] | several | - | - | -
t_Deoxyadenosine | Deoxyadenosine [boundary] ⇌ Deoxyadenosine [cytosol] | several | - | - | -
t_Deoxycytidine | Deoxycytidine [boundary] ⇌ Deoxycytidine [cytosol] | several | - | - | -
t_Deoxyguanosine | Deoxyguanosine [boundary] ⇌ Deoxyguanosine [cytosol] | several | - | - | -
t_Deoxyinosine | Deoxyinosine [boundary] ⇌ Deoxyinosine [cytosol] | several | - | - | -
t_Deoxyuridine | Deoxyuridine [boundary] ⇌ Deoxyuridine [cytosol] | several | - | - | -
t_DRibose | D-Ribose [boundary] ⇌ D-Ribose [cytosol] | several | - | - | -
t_DSerine | D-Serine [boundary] ⇌ D-Serine [cytosol] | several | - | - | -
t_Glycerol | Glycerol [boundary] ⇌ Glycerol [cytosol] | several | - | - | -
t_GSH | GSH [boundary] ⇌ GSH [cytosol] | several | - | - | -
t_Guanine | Guanine [boundary] ⇌ Guanine [cytosol] | several | - | - | -
t_H2S2O3 | H2S2O3 [boundary] ⇌ H2S2O3 [cytosol] | several | - | - | -
t_Heme | Heme [boundary] ⇌ Heme [cytosol] | several | - | - | -
t_Homocysteine | Homocysteine [boundary] ⇌ Homocysteine [cytosol] | several | - | - | -
t_HYXN | HYXN [boundary] ⇌ HYXN [cytosol] | several | - | - | -
t_Inosine | Inosine [boundary] ⇌ Inosine [cytosol] | several | - | - | -
t_LACT | LACT [boundary] ⇌ LACT [cytosol] | several | - | - | -
t_LAlanine | L-Alanine [boundary] ⇌ L-Alanine [cytosol] | several | - | - | -
t_LArabinose | L-Arabinose [boundary] ⇌ L-Arabinose [cytosol] | several | - | - | -
t_LArginine | L-Arginine [boundary] ⇌ L-Arginine [cytosol] | several | - | - | -
t_LAsparagine | L-Asparagine [boundary] ⇌ L-Asparagine [cytosol] | several | - | - | -
t_LAspartate | L-Aspartate [boundary] ⇌ L-Aspartate [cytosol] | several | - | - | -
t_LCysteine | L-Cysteine [boundary] ⇌ L-Cysteine [cytosol] | several | - | - | -
t_LGlutamate | L-Glutamate [boundary] ⇌ L-Glutamate [cytosol] | several | - | - | -
t_LGlutamine | L-Glutamine [boundary] ⇌ L-Glutamine [cytosol] | several | - | - | -
t_LHistidine | L-Histidine [boundary] ⇌ L-Histidine [cytosol] | several | - | - | -
t_LInositol | L-Inositol [boundary] ⇌ L-Inositol [cytosol] | several | - | - | -
t_LIsoleucine | L-Isoleucine [boundary] ⇌ L-Isoleucine [cytosol] | several | - | - | -
t_LLeucine | L-Leucine [boundary] ⇌ L-Leucine [cytosol] | several | - | - | -
t_LLysine | L-Lysine [boundary] ⇌ L-Lysine [cytosol] | several | - | - | -
t_LMethionine | L-Methionine [boundary] ⇌ L-Methionine [cytosol] | several | - | - | -
t_LPhenylalanine | L-Phenylalanine [boundary] ⇌ L-Phenylalanine [cytosol] | several | - | - | -
t_LThreonine | L-Threonine [boundary] ⇌ L-Threonine [cytosol] | several | - | - | -
t_LTryptophan | L-Tryptophan [boundary] ⇌ L-Tryptophan [cytosol] | several | - | - | -
t_LTyrosine | L-Tyrosine [boundary] ⇌ L-Tyrosine [cytosol] | several | - | - | -
t_LValine | L-Valine [boundary] ⇌ L-Valine [cytosol] | several | - | - | -
t_Maltose | Maltose [boundary] ⇌ Maltose [cytosol] | several | - | - | -
t_Niacin | Niacin [boundary] ⇌ Niacin [cytosol] | several | - | - | -
t_Ornithine | Ornithine [boundary] ⇌ Ornithine [cytosol] | several | - | - | -
t_PPi | PPi [boundary] ⇌ PPi [cytosol] | several | - | - | -
t_Pyridoxol | Pyridoxol [boundary] ⇌ Pyridoxol [cytosol] | several | - | - | -
t_XAN | XAN [boundary] ⇌ XAN [cytosol] | several | - | - | -
t_1,3Propanediol | 1,3-Propanediol [boundary] ⇌ 1,3-Propanediol [cytosol] | several | - | - | -
t_5Deoxyadenosine | 5'-Deoxyadenosine [boundary] ⇌ 5'-Deoxyadenosine [cytosol] | several | - | - | -
t_Acetoacetate | Acetoacetate [boundary] ⇌ Acetoacetate [cytosol] | several | - | - | -
t_BET | BET [boundary] ⇌ BET [cytosol] | several | - | - | -
t_Calomide | Calomide [boundary] ⇌ Calomide [cytosol] | several | - | - | -
t_Cbl | Cbl [boundary] ⇌ Cbl [cytosol] | several | - | - | -
t_CysGly | Cys-Gly [boundary] ⇌ Cys-Gly [cytosol] | several | - | - | -
t_Glycine | Glycine [boundary] ⇌ Glycine [cytosol] | several | - | - | -
t_Glycolaldehyde | Glycolaldehyde [boundary] ⇌ Glycolaldehyde [cytosol] | several | - | - | -
t_LProline | L-Proline [boundary] ⇌ L-Proline [cytosol] | several | - | - | -
t_Maltohexaose | Maltohexaose [boundary] ⇌ Maltohexaose [cytosol] | several | - | - | -
t_Methanol | Methanol [boundary] ⇌ Methanol [cytosol] | several | - | - | -
t_NAcetylDglucosamine | N-Acetyl-D-glucosamine [boundary] ⇌ N-Acetyl-D-glucosamine [cytosol] | several | - | - | -
t_PM | PM [boundary] ⇌ PM [cytosol] | several | - | - | -
t_Putrescine | Putrescine [boundary] ⇌ Putrescine [cytosol] | several | - | - | -
t_Pyridoxal | Pyridoxal [boundary] ⇌ Pyridoxal [cytosol] | several | - | - | -
t_Riboflavin | Riboflavin [boundary] ⇌ Riboflavin [cytosol] | several | - | - | -
t_Sorbitol | Sorbitol [boundary] ⇌ Sorbitol [cytosol] | several | - | - | -
t_Spermidine | Spermidine [boundary] ⇌ Spermidine [cytosol] | several | - | - | -
t_Sucrose | Sucrose [boundary] ⇌ Sucrose [cytosol] | several | - | - | -
t_Thiamin | Thiamin [boundary] ⇌ Thiamin [cytosol] | several | - | - | -
t_Thymidine | Thymidine [boundary] ⇌ Thymidine [cytosol] | several | - | - | -
t_TRHL | TRHL [boundary] ⇌ TRHL [cytosol] | several | - | - | -
t_Uracil | Uracil [boundary] ⇌ Uracil [cytosol] | several | - | - | -
t_Uridine | Uridine [boundary] ⇌ Uridine [cytosol] | several | - | - | -
t_Mn2+ | Mn2+ [boundary] ⇌ Mn2+ [cytosol] | several | - | - | -
t_Formaldehyde | Formaldehyde [boundary] ⇌ Formaldehyde [cytosol] | several | - | - | -
t_Fumarate | Fumarate [boundary] ⇌ Fumarate [cytosol] | several | - | - | -
t_Adenine | Adenine [boundary] ⇌ Adenine [cytosol] | several | - | - | -
t_Nicotinamide | Nicotinamide [boundary] ⇌ Nicotinamide [cytosol] | several | - | - | -
t_4-Hydroxybenzoate | 4-Hydroxybenzoate [boundary] ⇌ 4-Hydroxybenzoate [cytosol] | several | - | - | -
t_Co2+ | Co2+ [boundary] ⇌ Co2+ [cytosol] | several | - | - | -
t_D-Glutamate | D-Glutamate [boundary] ⇌ D-Glutamate [cytosol] | several | - | - | -
t_Chorismate | Chorismate [boundary] ⇌ Chorismate [cytosol] | several | - | - | -
t_Folate | Folate [boundary] ⇌ Folate [cytosol] | several | - | - | -
t_N-Acetyl-D-mannosamine | N-Acetyl-D-mannosamine [boundary] ⇌ N-Acetyl-D-mannosamine [cytosol] | several | - | - | -
t_Siroheme | Siroheme [boundary] ⇌ Siroheme [cytosol] | several | - | - | -
t_Menaquinone 7 | Menaquinone 7 [boundary] ⇌ Menaquinone 7 [cytosol] | several | - | - | -
NADH dehydrogenase (menaquinone-7 & 4 protons) | NADH [cytosol] + 5 H+ [cytosol] + Menaquinone 7 [cytosol] → NAD [cytosol] + mql7 [cytosol] + 4 H+ [extracellularC] | several | 1.6.5.3 | - | -
NADH dehydrogenase (Menaquinone 7 & 2 protons) | NADH [cytosol] + 3 H+ [cytosol] + Menaquinone 7 [cytosol] → NAD [cytosol] + mql7 [cytosol] + 2 H+ [extracellularC] | several | - | - | -
t_2-Demethylmenaquinone 8 | 2-Demethylmenaquinone 8 [boundary] ⇌ 2-Demethylmenaquinone 8 [cytosol] | several | - | - | -
NADH dehydrogenase (demethylmenaquinone-8 & 3 protons) (periplasm) | NADH [cytosol] + 2-Demethylmenaquinone 8 [cytosol] + H+ [extracellularC] → NAD [cytosol] + 2-Demethylmenaquinol 8 [cytosol] | several | 1.6.5.3 | - | -
NADH dehydrogenase (demethylmenaquinone-8 & 2.8 protons) | NADH [cytosol] + 3.8 H+ [cytosol] + 2-Demethylmenaquinone 8 [cytosol] → NAD [cytosol] + 2-Demethylmenaquinol 8 [cytosol] + 2.8 H+ [extracellularC] | several | 1.6.5.3 | - | -
t_Menaquinone 8 | Menaquinone 8 [boundary] ⇌ Menaquinone 8 [cytosol] | several | - | - | -
NADH dehydrogenase (menaquinone-8 & 3 protons) (periplasm) | NADH [cytosol] + 4 H+ [cytosol] + Menaquinone 8 [cytosol] → NAD [cytosol] + Menaquinol 8 [cytosol] + 3 H+ [extracellularC] | several | 1.6.5.3 | - | -
NADH dehydrogenase (menaquinone-8 & 2 protons) | NADH [cytosol] + 3 H+ [cytosol] + Menaquinone 8 [cytosol] → NAD [cytosol] + Menaquinol 8 [cytosol] + 2 H+ [extracellularC] | several | 1.6.5.3 | - | -
t_Ubiquinone-8 | Ubiquinone-8 [boundary] ⇌ Ubiquinone-8 [cytosol] | several | - | - | -
t_2-Oxobutyrate | 2-Oxobutyrate [boundary] ⇌ 2-Oxobutyrate [cytosol] | several | - | - | -
t_3MOP | 3MOP [boundary] ⇌ 3MOP [cytosol] | several | - | - | -
t_ABEE | ABEE [boundary] ⇌ ABEE [cytosol] | several | - | - | -
t_Neu5Ac | Neu5Ac [boundary] ⇌ Neu5Ac [cytosol] | several | - | - | -
t_Glycerol-3-phosphate | Glycerol-3-phosphate [boundary] ⇌ Glycerol-3-phosphate [cytosol] | several | - | - | -
t_H+ | H+ [boundary] ⇌ H+ [cytosol] | several | - | - | -
t_indol | indol [boundary] ⇌ indol [cytosol] | several | - | - | -
t_Nicotinamide ribonucleotide | Nicotinamide ribonucleotide [boundary] ⇌ Nicotinamide ribonucleotide [cytosol] | several | - | - | -
t_PAN | PAN [boundary] ⇌ PAN [cytosol] | several | - | - | -
t_Pyridoxal phosphate | Pyridoxal phosphate [boundary] ⇌ Pyridoxal phosphate [cytosol] | several | - | - | -
t_Zn2+ | Zn2+ [boundary] ⇌ Zn2+ [cytosol] | several | - | - | -
t_1,2-Diacyl-sn-glycerol dioctadecanoyl | 1,2-Diacyl-sn-glycerol dioctadecanoyl [boundary] ⇌ 1,2-Diacyl-sn-glycerol dioctadecanoyl [cytosol] | several | - | - | -
t_meso-2,6-Diaminopimelate | meso-2,6-Diaminopimelate [boundary] ⇌ meso-2,6-Diaminopimelate [cytosol] | several | - | - | -
t_L-Serine | L-Serine [boundary] ⇌ L-Serine [cytosol] | several | - | - | -
t_D-Fructose | D-Fructose [boundary] ⇌ D-Fructose [cytosol] | several | - | - | -
t_D-Mannose | D-Mannose [boundary] ⇌ D-Mannose [cytosol] | several | - | - | -
t_beta D-Galactose | beta D-Galactose [boundary] ⇌ beta D-Galactose [cytosol] | several | - | - | -
t_L-Fucose | L-Fucose [boundary] ⇌ L-Fucose [cytosol] | several | - | - | -
t_Arabinan | Arabinan [boundary] ⇌ Arabinan [cytosol] | several | - | - | -
t_Starch | Starch [boundary] ⇌ Starch [cytosol] | several | - | - | -
t_octanoate | octanoate [boundary] ⇌ octanoate [cytosol] | several | - | - | -
t_Melibiose | Melibiose [boundary] ⇌ Melibiose [cytosol] | several | - | - | -
t_Amylose | Amylose [boundary] ⇌ Amylose [cytosol] | several | - | - | -
t_Raffinose_Melitose | Melitose [boundary] ⇌ Melitose [cytosol] | several | - | - | -
t_Isovaleric_acid | Isovaleric acid [boundary] ⇌ Isovaleric acid [cytosol] | several | - | - | -
t_H2O2 | H2O2 [boundary] ⇌ H2O2 [cytosol] | several | - | - | -
t_Nitric_oxide | NO [boundary] ⇌ NO [cytosol] | several | - | - | -
NADH dehydrogenase (ubiquinone-8 & 3 protons) (periplasm) | NADH [cytosol] + 4 H+ [cytosol] + Ubiquinone-8 [cytosol] → NAD [cytosol] + Ubiquinol-8 [cytosol] + 3 H+ [extracellularC] | several | 1.6.5.3 | - | -
NADH:ubiquinone oxidoreductase | QH2 [cytosol] → Q [cytosol] + 2 H+ [extracellularC] | several | 1.6.5.3, 1.6.99.3 | - | -
NADH dehydrogenase (ubiquinone-8 & 4 protons) | NADH [cytosol] + 5 H+ [cytosol] + Ubiquinone-8 [cytosol] → NAD [cytosol] + Ubiquinol-8 [cytosol] + 4 H+ [extracellularC] | several | 1.6.5.3 | - | -
NADH dehydrogenase (methylmenaquinone-7 & 4 protons) | NADH [cytosol] + 5 H+ [cytosol] + methylmenaquinone 7 [cytosol] → NAD [cytosol] + methymenaquinol 7 [cytosol] + 4 H+ [extracellularC] | several | 1.6.5.3 | - | -
NADH dehydrogenase (ubiquinone-8 & 3.5 protons) | NADH [cytosol] + 4.5 H+ [cytosol] + Ubiquinone-8 [cytosol] → NAD [cytosol] + Ubiquinol-8 [cytosol] + 3.5 H+ [extracellularC] | several | 1.6.5.3 | - | -
t_Sulfite | Sulfite [boundary] ⇌ Sulfite [cytosol] | several | - | - | -
t_Nitrogen | N2 [boundary] ⇌ N2 [cytosol] | several | - | - | -

Subsystem: Transport